Phenylalanine metabolism - Mannheimia bovis
KEGG pathway mbos00360
Organism: Mannheimia bovis (Prokaryotes > Bacteria > other Gammaproteobacteria > Mannheimia)
The steps and any description are KEGG's general ones. This genome's genes are matched to them by orthology.
Class: Metabolism > Amino acid metabolism

## Reactions
  Phenylpyruvate <=> L-Phenylalanine. L-Phenylalanine + 2-Oxoglutarate <=> Phenylpyruvate + L-Glutamate (R00694, EC 2.6.1.1, 2.6.1.9). Catalysed by aspartate aminotransferase: ICJ55_07765; histidinol-phosphate aminotransferase: hisC (ICJ55_00610), ICJ55_07460.
  L-Phenylalanine => 2-Phenylacetamide. L-Phenylalanine + Oxygen <=> 2-Phenylacetamide + CO2 (R00698, EC 1.11.1.21). Catalysed by catalase-peroxidase: katG (ICJ55_03795).
